Organism: Acer truncatum
Source: MapMan bin assignment (PLAZA 5.0)

Genes assigned to this bin (2):
- Atru.chr7.2545
- Atru.chr8.362

MapMan bin: Amino acid metabolism > biosynthesis > shikimate family > phenylalanine and tyrosine > chorismate mutase
Identifier: 4.1.5.2.1
Parent bin: Amino acid metabolism > biosynthesis > shikimate family > phenylalanine and tyrosine
